Tryptophan metabolism - Methanosarcina horonobensis
KEGG pathway mhor00380
Organism: Methanosarcina horonobensis (Prokaryotes > Archaea > Methanobacteriota > Methanosarcina)
Projected from a reference pathway through KEGG orthologs, so not all of it need apply to this organism.
Class: Metabolism > Amino acid metabolism

Reactions
- 3-Hydroxyanthranilate => Cinnavalininate. 2 3-Hydroxyanthranilate + 4 Oxygen <=> Cinnavalininate + 2 Superoxide + 2 Hydrogen peroxide + 2 H+ (R02670, EC 1.11.1.21, 1.11.1.6). Catalysed by catalase: MSHOH_3412; catalase-peroxidase: MSHOH_2207.
- Indolepyruvate => Indole-3-acetaldehyde. Indolepyruvate <=> Indole-3-acetaldehyde + CO2 (R01974, EC 4.1.1.74). Catalysed by indolepyruvate decarboxylase: MSHOH_3634.
- Acetoacetyl-CoA => Acetyl-CoA. 2 Acetyl-CoA <=> CoA + Acetoacetyl-CoA (R00238, EC 2.3.1.9). Catalysed by acetyl-CoA C-acetyltransferase: MSHOH_0523.

Compounds on the reference map, across all species
Acetyl-CoA; L-Tryptophan; Anthranilate; 2-Oxoadipate; L-Kynurenine; Indolepyruvate; Acetoacetyl-CoA; Tryptamine; Indole; Glutaryl-CoA; 3-Hydroxyanthranilate; Indole-3-acetaldehyde; 5-Hydroxy-L-tryptophan; Serotonin; Crotonoyl-CoA; Indole-3-acetate; Indole-3-ethanol; N-Acetylserotonin; 7,8-Dihydroxykynurenate; (S)-3-Hydroxybutanoyl-CoA; 7,8-Dihydro-7,8-dihydroxykynurenate; 4-(2-Aminophenyl)-2,4-dioxobutanoate; Melatonin; 4-Hydroxy-2-quinolinecarboxylic acid; 2-Aminophenol; 2-Aminophenoxazin-3-one; N-Acetylisatin; 2-Aminomuconate; N-Acetylindoxyl; Xanthurenic acid; (Indol-3-yl)acetamide; L-Formylkynurenine; 2,3-Dihydroxyindole; Indole-3-acetaldehyde oxime; 3-Indoleacetonitrile; 3-Hydroxy-L-kynurenine; (Indol-3-yl)glycolaldehyde; gamma-Oxalocrotonate; 2-Formylaminobenzaldehyde; Quinolinate; 2-Aminomuconate semialdehyde; 2-Amino-3-carboxymuconate semialdehyde; 5-Hydroxyindoleacetaldehyde; 5-Hydroxyindoleacetate; 3-Hydroxykynurenamine; 4,8-Dihydroxyquinoline; 5-Hydroxykynurenamine; 4,6-Dihydroxyquinoline; Cinnavalininate; 5-(3'-Carboxy-3'-oxopropenyl)-4,6-dihydroxypicolinate; Formyl-N-acetyl-5-methoxykynurenamine; 6-Hydroxymelatonin; 3-Methylindolepyruvate; 4-(2-Amino-3-hydroxyphenyl)-2,4-dioxobutanoate; 5-Hydroxyindolepyruvate; Formyl-5-hydroxykynurenamine; 5-Hydroxy-N-formylkynurenine; 5-Hydroxykynurenine; 4-(2-Amino-5-hydroxyphenyl)-2,4-dioxobutanoate; Formylanthranilate; 5-(2'-Formylethyl)-4,6-dihydroxypicolinate; 5-(2'-Carboxyethyl)-4,6-dihydroxypicolinate; 5-(3'-Carboxy-3'-oxopropyl)-4,6-dihydroxypicolinate; Indoxyl; 5-Methoxytryptamine; 5-Methoxyindoleacetate; 6-Hydroxykynurenate; 8-Methoxykynurenate; 3-Methoxyanthranilate; 5-Hydroxyindoleacetylglycine; 3-Methyldioxyindole; 2-Formaminobenzoylacetate; Glucobrassicin; N-Methylserotonin; N-Methyltryptamine; Skatole; Picolinic acid; Indolylmethylthiohydroximate; Indolylmethyl-desulfoglucosinolate; S-(Indolylmethylthiohydroximoyl)-L-cysteine; N-Hydroxyl-tryptamine; (R)-(Indol-3-yl)lactate; 2-Oxoindole-3-acetate

Related pathways
- Glycolysis / Gluconeogenesis; Benzoate degradation; Phenylalanine, tyrosine and tryptophan biosynthesis; Aminobenzoate degradation; Nicotinate and nicotinamide metabolism
